Fatty acid biosynthesis - Kushneria marisflavi
KEGG pathway kma00061
Organism: Kushneria marisflavi (Prokaryotes > Bacteria > other Gammaproteobacteria > Kushneria)
Genes are placed on KEGG's reference pathway by orthology. The organism may not use every step.
Class: Metabolism > Lipid metabolism

Fatty acid biosynthesis, elongation (module M00083, complete in this genome):
Step 1: Acetyl-[acyl-carrier protein] + Malonyl-[acyl-carrier protein] => Acetoacetyl-[acp]. Acetyl-[acyl-carrier protein] + Malonyl-[acyl-carrier protein] <=> Acetoacetyl-[acp] + CO2 + Acyl-carrier protein (R04355, EC 2.3.1.179, 2.3.1.41). Catalysed by 3-oxoacyl-[acyl-carrier-protein] synthase I: B9H00_11680, B9H00_12965; 3-oxoacyl-[acyl-carrier-protein] synthase II: B9H00_00975, B9H00_15855.
Step 2: Acetoacetyl-[acp] <=> (3R)-3-Hydroxybutanoyl-[acyl-carrier protein]. (3R)-3-Hydroxybutanoyl-[acyl-carrier protein] + NADP+ <=> Acetoacetyl-[acp] + NADPH + H+ (R04533, EC 1.1.1.100). Catalysed by 3-oxoacyl-[acyl-carrier protein] reductase: fabG (B9H00_00985), B9H00_12805, B9H00_12955, B9H00_01075.
Step 3: (3R)-3-Hydroxybutanoyl-[acyl-carrier protein] <=> But-2-enoyl-[acyl-carrier protein]. (3R)-3-Hydroxybutanoyl-[acyl-carrier protein] <=> But-2-enoyl-[acyl-carrier protein] + H2O (R04428, EC 4.2.1.59). Catalysed by 3-hydroxyacyl-[acyl-carrier protein] dehydratase / trans-2-decenoyl-[acyl-carrier protein] isomerase: B9H00_11685; 3-hydroxyacyl-[acyl-carrier-protein] dehydratase: B9H00_12500.
Step 4: But-2-enoyl-[acyl-carrier protein] <=> Butyryl-[acp]. Butyryl-[acp] + NAD+ <=> But-2-enoyl-[acyl-carrier protein] + NADH + H+ (R04429, EC 1.3.1.9). Catalysed by enoyl-[acyl-carrier protein] reductase / trans-2-enoyl-CoA reductase (NAD+): B9H00_04725.
Step 5: Butyryl-[acp] + Malonyl-[acyl-carrier protein] => 3-Oxohexanoyl-[acp]. Butyryl-[acp] + Malonyl-[acyl-carrier protein] <=> 3-Oxohexanoyl-[acp] + CO2 + Acyl-carrier protein (R04952, EC 2.3.1.179, 2.3.1.41). Catalysed by 3-oxoacyl-[acyl-carrier-protein] synthase I: B9H00_11680, B9H00_12965; 3-oxoacyl-[acyl-carrier-protein] synthase II: B9H00_00975, B9H00_15855.
Step 6: 3-Oxohexanoyl-[acp] <=> (3R)-3-Hydroxyhexanoyl-[acyl-carrier protein]. (3R)-3-Hydroxyhexanoyl-[acyl-carrier protein] + NADP+ <=> 3-Oxohexanoyl-[acp] + NADPH + H+ (R04953, EC 1.1.1.100). Catalysed by 3-oxoacyl-[acyl-carrier protein] reductase: fabG, B9H00_12805, B9H00_12955, B9H00_01075.
Step 7: (3R)-3-Hydroxyhexanoyl-[acyl-carrier protein] <=> trans-Hex-2-enoyl-[acp]. (3R)-3-Hydroxyhexanoyl-[acyl-carrier protein] <=> trans-Hex-2-enoyl-[acp] + H2O (R04954, EC 4.2.1.59). Catalysed by 3-hydroxyacyl-[acyl-carrier protein] dehydratase / trans-2-decenoyl-[acyl-carrier protein] isomerase: B9H00_11685; 3-hydroxyacyl-[acyl-carrier-protein] dehydratase: B9H00_12500.
Step 8: trans-Hex-2-enoyl-[acp] <=> Hexanoyl-[acp]. Hexanoyl-[acp] + NAD+ <=> trans-Hex-2-enoyl-[acp] + NADH + H+ (R04955, EC 1.3.1.9). Catalysed by enoyl-[acyl-carrier protein] reductase / trans-2-enoyl-CoA reductase (NAD+): B9H00_04725.
Step 9: Hexanoyl-[acp] + Malonyl-[acyl-carrier protein] => 3-Oxooctanoyl-[acp]. Hexanoyl-[acp] + Malonyl-[acyl-carrier protein] <=> 3-Oxooctanoyl-[acp] + CO2 + Acyl-carrier protein (R04957, EC 2.3.1.179, 2.3.1.41). Catalysed by 3-oxoacyl-[acyl-carrier-protein] synthase I: B9H00_11680, B9H00_12965; 3-oxoacyl-[acyl-carrier-protein] synthase II: B9H00_00975, B9H00_15855.
Step 10: 3-Oxooctanoyl-[acp] <=> (3R)-3-Hydroxyoctanoyl-[acyl-carrier protein]. (3R)-3-Hydroxyoctanoyl-[acyl-carrier protein] + NADP+ <=> 3-Oxooctanoyl-[acp] + NADPH + H+ (R04536, EC 1.1.1.100). Catalysed by 3-oxoacyl-[acyl-carrier protein] reductase: fabG, B9H00_12805, B9H00_12955, B9H00_01075.
Step 11: (3R)-3-Hydroxyoctanoyl-[acyl-carrier protein] <=> trans-Oct-2-enoyl-[acp]. (3R)-3-Hydroxyoctanoyl-[acyl-carrier protein] <=> trans-Oct-2-enoyl-[acp] + H2O (R04537, EC 4.2.1.59). Catalysed by 3-hydroxyacyl-[acyl-carrier protein] dehydratase / trans-2-decenoyl-[acyl-carrier protein] isomerase: B9H00_11685; 3-hydroxyacyl-[acyl-carrier-protein] dehydratase: B9H00_12500.
Step 12: trans-Oct-2-enoyl-[acp] <=> Octanoyl-[acp]. Octanoyl-[acp] + NAD+ <=> trans-Oct-2-enoyl-[acp] + NADH + H+ (R04958, EC 1.3.1.9). Catalysed by enoyl-[acyl-carrier protein] reductase / trans-2-enoyl-CoA reductase (NAD+): B9H00_04725.
Step 13: Octanoyl-[acp] + Malonyl-[acyl-carrier protein] => 3-Oxodecanoyl-[acp]. Octanoyl-[acp] + Malonyl-[acyl-carrier protein] <=> 3-Oxodecanoyl-[acp] + CO2 + Acyl-carrier protein (R04960, EC 2.3.1.179, 2.3.1.41). Catalysed by 3-oxoacyl-[acyl-carrier-protein] synthase I: B9H00_11680, B9H00_12965; 3-oxoacyl-[acyl-carrier-protein] synthase II: B9H00_00975, B9H00_15855.
Step 14: 3-Oxodecanoyl-[acp] <=> (3R)-3-Hydroxydecanoyl-[acyl-carrier protein]. (3R)-3-Hydroxydecanoyl-[acyl-carrier protein] + NADP+ <=> 3-Oxodecanoyl-[acp] + NADPH (R04534, EC 1.1.1.100). Catalysed by 3-oxoacyl-[acyl-carrier protein] reductase: fabG, B9H00_12805, B9H00_12955, B9H00_01075.
Step 15: (3R)-3-Hydroxydecanoyl-[acyl-carrier protein] <=> trans-Dec-2-enoyl-[acp]. (3R)-3-Hydroxydecanoyl-[acyl-carrier protein] <=> trans-Dec-2-enoyl-[acp] + H2O (R04535, EC 4.2.1.59). Catalysed by 3-hydroxyacyl-[acyl-carrier protein] dehydratase / trans-2-decenoyl-[acyl-carrier protein] isomerase: B9H00_11685; 3-hydroxyacyl-[acyl-carrier-protein] dehydratase: B9H00_12500.
Step 16: trans-Dec-2-enoyl-[acp] <=> Decanoyl-[acp]. Decanoyl-[acp] + NAD+ <=> trans-Dec-2-enoyl-[acp] + NADH + H+ (R04961, EC 1.3.1.9). Catalysed by enoyl-[acyl-carrier protein] reductase / trans-2-enoyl-CoA reductase (NAD+): B9H00_04725.
Step 17: Decanoyl-[acp] + Malonyl-[acyl-carrier protein] => 3-Oxododecanoyl-[acp]. Decanoyl-[acp] + Malonyl-[acyl-carrier protein] <=> 3-Oxododecanoyl-[acp] + CO2 + Acyl-carrier protein (R04963, EC 2.3.1.179, 2.3.1.41). Catalysed by 3-oxoacyl-[acyl-carrier-protein] synthase I: B9H00_11680, B9H00_12965; 3-oxoacyl-[acyl-carrier-protein] synthase II: B9H00_00975, B9H00_15855.
Step 18: 3-Oxododecanoyl-[acp] <=> (3R)-3-Hydroxydodecanoyl-[acyl-carrier protein]. (3R)-3-Hydroxydodecanoyl-[acyl-carrier protein] + NADP+ <=> 3-Oxododecanoyl-[acp] + NADPH + H+ (R04964, EC 1.1.1.100). Catalysed by 3-oxoacyl-[acyl-carrier protein] reductase: fabG, B9H00_12805, B9H00_12955, B9H00_01075.
Step 19: (3R)-3-Hydroxydodecanoyl-[acyl-carrier protein] <=> trans-Dodec-2-enoyl-[acp]. (3R)-3-Hydroxydodecanoyl-[acyl-carrier protein] <=> trans-Dodec-2-enoyl-[acp] + H2O (R04965, EC 4.2.1.59). Catalysed by 3-hydroxyacyl-[acyl-carrier protein] dehydratase / trans-2-decenoyl-[acyl-carrier protein] isomerase: B9H00_11685; 3-hydroxyacyl-[acyl-carrier-protein] dehydratase: B9H00_12500.
Step 20: trans-Dodec-2-enoyl-[acp] <=> Dodecanoyl-[acyl-carrier protein]. Dodecanoyl-[acyl-carrier protein] + NAD+ <=> trans-Dodec-2-enoyl-[acp] + NADH + H+ (R04724, EC 1.3.1.9). Catalysed by enoyl-[acyl-carrier protein] reductase / trans-2-enoyl-CoA reductase (NAD+): B9H00_04725.
Step 21: Dodecanoyl-[acyl-carrier protein] + Malonyl-[acyl-carrier protein] => 3-Oxotetradecanoyl-[acp]. Dodecanoyl-[acyl-carrier protein] + Malonyl-[acyl-carrier protein] <=> 3-Oxotetradecanoyl-[acp] + CO2 + Acyl-carrier protein (R04726, EC 2.3.1.179, 2.3.1.41). Catalysed by 3-oxoacyl-[acyl-carrier-protein] synthase I: B9H00_11680, B9H00_12965; 3-oxoacyl-[acyl-carrier-protein] synthase II: B9H00_00975, B9H00_15855.
Step 22: 3-Oxotetradecanoyl-[acp] <=> (3R)-3-Hydroxytetradecanoyl-[acyl-carrier protein]. (3R)-3-Hydroxytetradecanoyl-[acyl-carrier protein] + NADP+ <=> 3-Oxotetradecanoyl-[acp] + NADPH + H+ (R04566, EC 1.1.1.100). Catalysed by 3-oxoacyl-[acyl-carrier protein] reductase: fabG, B9H00_12805, B9H00_12955, B9H00_01075.
Step 23: (3R)-3-Hydroxytetradecanoyl-[acyl-carrier protein] <=> trans-Tetradec-2-enoyl-[acp]. (3R)-3-Hydroxytetradecanoyl-[acyl-carrier protein] <=> trans-Tetradec-2-enoyl-[acp] + H2O (R04568, EC 4.2.1.59). Catalysed by 3-hydroxyacyl-[acyl-carrier protein] dehydratase / trans-2-decenoyl-[acyl-carrier protein] isomerase: B9H00_11685; 3-hydroxyacyl-[acyl-carrier-protein] dehydratase: B9H00_12500.
Step 24: trans-Tetradec-2-enoyl-[acp] <=> Tetradecanoyl-[acp]. Tetradecanoyl-[acp] + NAD+ <=> trans-Tetradec-2-enoyl-[acp] + NADH + H+ (R04966, EC 1.3.1.9). Catalysed by enoyl-[acyl-carrier protein] reductase / trans-2-enoyl-CoA reductase (NAD+): B9H00_04725.
Step 25: Tetradecanoyl-[acp] + Malonyl-[acyl-carrier protein] => 3-Oxohexadecanoyl-[acp]. Tetradecanoyl-[acp] + Malonyl-[acyl-carrier protein] <=> 3-Oxohexadecanoyl-[acp] + CO2 + Acyl-carrier protein (R04968, EC 2.3.1.179, 2.3.1.41). Catalysed by 3-oxoacyl-[acyl-carrier-protein] synthase I: B9H00_11680, B9H00_12965; 3-oxoacyl-[acyl-carrier-protein] synthase II: B9H00_00975, B9H00_15855.
Step 26: 3-Oxohexadecanoyl-[acp] <=> (3R)-3-Hydroxypalmitoyl-[acyl-carrier protein]. (3R)-3-Hydroxypalmitoyl-[acyl-carrier protein] + NADP+ <=> 3-Oxohexadecanoyl-[acp] + NADPH + H+ (R04543, EC 1.1.1.100). Catalysed by 3-oxoacyl-[acyl-carrier protein] reductase: fabG, B9H00_12805, B9H00_12955, B9H00_01075.
Step 27: (3R)-3-Hydroxypalmitoyl-[acyl-carrier protein] <=> trans-Hexadec-2-enoyl-[acp]. (3R)-3-Hydroxypalmitoyl-[acyl-carrier protein] <=> trans-Hexadec-2-enoyl-[acp] + H2O (R04544, EC 4.2.1.59). Catalysed by 3-hydroxyacyl-[acyl-carrier protein] dehydratase / trans-2-decenoyl-[acyl-carrier protein] isomerase: B9H00_11685; 3-hydroxyacyl-[acyl-carrier-protein] dehydratase: B9H00_12500.
Step 28: trans-Hexadec-2-enoyl-[acp] <=> Hexadecanoyl-[acp]. Hexadecanoyl-[acp] + NAD+ <=> trans-Hexadec-2-enoyl-[acp] + NADH + H+ (R04969, EC 1.3.1.9). Catalysed by enoyl-[acyl-carrier protein] reductase / trans-2-enoyl-CoA reductase (NAD+): B9H00_04725.

Fatty acid biosynthesis, initiation (module M00082, complete in this genome):
Step 1: Acetyl-CoA <=> Malonyl-CoA. ATP + Acetyl-CoA + HCO3- <=> ADP + Orthophosphate + Malonyl-CoA (R00742, EC 6.4.1.2). Catalysed by acetyl-CoA carboxylase, biotin carboxylase subunit: B9H00_01335; acetyl-CoA carboxylase carboxyl transferase subunit alpha: B9H00_12525; acetyl-CoA carboxylase carboxyl transferase subunit beta: B9H00_01635; acetyl-CoA carboxylase biotin carboxyl carrier protein: B9H00_01330; acetyl-CoA/propionyl-CoA/long-chain acyl-CoA carboxylase, biotin carboxylase, biotin carboxyl carrier protein: B9H00_08280.
Step 2: Malonyl-CoA => Malonyl-[acyl-carrier protein]. Malonyl-CoA + Acyl-carrier protein <=> CoA + Malonyl-[acyl-carrier protein] (R01626, EC 2.3.1.39). Catalysed by [acyl-carrier-protein] S-malonyltransferase: B9H00_00990.
Step 3: From the substrate of step 1: Acetyl-CoA => Acetyl-[acyl-carrier protein]. Reaction R01624. No gene is listed for this step.
Step 4: Acetyl-[acyl-carrier protein] + Malonyl-[acyl-carrier protein] => Acetoacetyl-[acp]. Reaction R04355 (B9H00_11680, B9H00_12965, B9H00_00975, B9H00_15855), as in step 1 of module M00083.
  Alternative to steps 3-4: Acetyl-CoA + Malonyl-[acyl-carrier protein] => Acetoacetyl-[acp]. Acetyl-CoA + Malonyl-[acyl-carrier protein] <=> Acetoacetyl-[acp] + CoA + CO2 (R10707, EC 2.3.1.180). Catalysed by acetoacetyl-[acyl-carrier protein] synthase: B9H00_05410.

Further reactions:
  Hexadecanoic acid => Palmitoyl-CoA. ATP + Hexadecanoic acid + CoA <=> AMP + Palmitoyl-CoA + Diphosphate (R01280, EC 6.2.1.3). Catalysed by long-chain-fatty-acid---CoA ligase: B9H00_14640.
  Acyl-[acyl-carrier protein] + Malonyl-[acyl-carrier protein] => 3-Oxoacyl-[acyl-carrier protein]. Acyl-[acyl-carrier protein] + Malonyl-[acyl-carrier protein] <=> 3-Oxoacyl-[acyl-carrier protein] + CO2 + Acyl-carrier protein (R02768, EC 2.3.1.179, 2.3.1.41). Catalysed by 3-oxoacyl-[acyl-carrier-protein] synthase I: B9H00_11680, B9H00_12965; 3-oxoacyl-[acyl-carrier-protein] synthase II: B9H00_00975, B9H00_15855.
  3-Oxoacyl-[acyl-carrier protein] <=> (3R)-3-Hydroxyacyl-[acyl-carrier protein]. (3R)-3-Hydroxyacyl-[acyl-carrier protein] + NADP+ <=> 3-Oxoacyl-[acyl-carrier protein] + NADPH + H+ (R02767, EC 1.1.1.100). Catalysed by 3-oxoacyl-[acyl-carrier protein] reductase: fabG, B9H00_12805, B9H00_12955, B9H00_01075.
  (3R)-3-Hydroxyacyl-[acyl-carrier protein] <=> trans-2,3-Dehydroacyl-[acyl-carrier protein]. (3R)-3-Hydroxyacyl-[acyl-carrier protein] <=> trans-2,3-Dehydroacyl-[acyl-carrier protein] + H2O (R10208, EC 4.2.1.59). Catalysed by 3-hydroxyacyl-[acyl-carrier protein] dehydratase / trans-2-decenoyl-[acyl-carrier protein] isomerase: B9H00_11685; 3-hydroxyacyl-[acyl-carrier-protein] dehydratase: B9H00_12500.
  trans-2,3-Dehydroacyl-[acyl-carrier protein] <=> Acyl-[acyl-carrier protein]. Acyl-[acyl-carrier protein] + NAD+ <=> trans-2,3-Dehydroacyl-[acyl-carrier protein] + NADH + H+ (R01403, EC 1.3.1.9). Catalysed by enoyl-[acyl-carrier protein] reductase / trans-2-enoyl-CoA reductase (NAD+): B9H00_04725.
  Hexadecanoyl-[acp] + Malonyl-[acyl-carrier protein] => 3-Oxostearoyl-[acp]. Hexadecanoyl-[acp] + Malonyl-[acyl-carrier protein] <=> 3-Oxostearoyl-[acp] + Acyl-carrier protein + CO2 (R07762, EC 2.3.1.179, 2.3.1.41). Catalysed by 3-oxoacyl-[acyl-carrier-protein] synthase I: B9H00_11680, B9H00_12965; 3-oxoacyl-[acyl-carrier-protein] synthase II: B9H00_00975, B9H00_15855.
  3-Oxostearoyl-[acp] <=> (3R)-3-Hydroxyoctadecanoyl-[acyl-carrier protein]. 3-Oxostearoyl-[acp] + NADPH + H+ <=> (3R)-3-Hydroxyoctadecanoyl-[acyl-carrier protein] + NADP+ (R07763, EC 1.1.1.100). Catalysed by 3-oxoacyl-[acyl-carrier protein] reductase: fabG, B9H00_12805, B9H00_12955, B9H00_01075.
  (3R)-3-Hydroxyoctadecanoyl-[acyl-carrier protein] <=> (2E)-Octadecenoyl-[acp]. (3R)-3-Hydroxyoctadecanoyl-[acyl-carrier protein] <=> (2E)-Octadecenoyl-[acp] + H2O (R07764, EC 2.3.1.-, 4.2.1.-). Catalysed by 3-hydroxyacyl-[acyl-carrier-protein] dehydratase: B9H00_12500.
  trans-Dec-2-enoyl-[acp] <=> cis-Dec-3-enoyl-[acp] (R07639, EC 5.3.3.14). Catalysed by 3-hydroxyacyl-[acyl-carrier protein] dehydratase / trans-2-decenoyl-[acyl-carrier protein] isomerase: B9H00_11685.
  Long-chain fatty acid => Long-chain acyl-CoA. ATP + Long-chain fatty acid + CoA <=> AMP + Diphosphate + Long-chain acyl-CoA (R00390, EC 6.2.1.3). Catalysed by long-chain-fatty-acid---CoA ligase: B9H00_14640.

Other genes on the map:
  B9H00_00980: acyl carrier protein [K02078]
  B9H00_13010: acyl carrier protein [K02078]

Modules complete in this genome:
  beta-Oxidation, acyl-CoA synthesis (M00086)
  Fatty acid biosynthesis, initiation (M00082)
  Fatty acid biosynthesis, elongation (M00083)
